Benzoate degradation - Bradyrhizobium barranii subsp. barranii
KEGG pathway bban00362
Organism: Bradyrhizobium barranii subsp. barranii (Prokaryotes > Bacteria > Alphaproteobacteria > Bradyrhizobium)
Derived from the reference map by orthology, which does not show that the pathway is active here.
Class: Metabolism > Xenobiotics biodegradation and metabolism

[Catechol ortho-cleavage, catechol => 3-oxoadipate (module M00568, partly present)]
1. Catechol => cis,cis-Muconate. Catechol + Oxygen <=> cis,cis-Muconate (R00817, EC 1.13.11.1). Catalysed by catechol 1,2-dioxygenase: J4G43_051475.
2. cis,cis-Muconate <=> (S)-5-Oxo-2,5-dihydrofuran-2-acetate (R06989, EC 5.5.1.1). Catalysed by muconate cycloisomerase: J4G43_004225.
3. (S)-5-Oxo-2,5-dihydrofuran-2-acetate <=> 2-Oxo-2,3-dihydrofuran-5-acetate. Reaction R06990. No gene is listed for this step.
4. 2-Oxo-2,3-dihydrofuran-5-acetate => 3-Oxoadipate. 2-Oxo-2,3-dihydrofuran-5-acetate + H2O <=> 3-Oxoadipate (R02991, EC 3.1.1.24). Catalysed by 3-oxoadipate enol-lactonase: pcaD (J4G43_033985).

[Further reactions]
- Cyclohexane-1-carboxylate => trans-4-Hydroxycyclohexanecarboxylate. Cyclohexane-1-carboxylate + 2 Reduced ferredoxin + Oxygen + 2 H+ <=> trans-4-Hydroxycyclohexanecarboxylate + 2 Oxidized ferredoxin + H2O (R13327, EC 1.14.15.40). Catalysed by 3-phenylpropionate/trans-cinnamate dioxygenase ferredoxin reductase component: J4G43_016290; ferredoxin, 2Fe-2S: J4G43_035260, J4G43_050835.
- Catechol => 2-Hydroxymuconate semialdehyde. Catechol + Oxygen <=> 2-Hydroxymuconate semialdehyde (R00816, EC 1.13.11.2). Catalysed by catechol 2,3-dioxygenase: J4G43_011070, J4G43_050980.
- 2-Hydroxy-2,4-pentadienoate => 4-Hydroxy-2-oxopentanoate. 2-Hydroxy-2,4-pentadienoate + H2O <=> 4-Hydroxy-2-oxopentanoate (R02601, EC 4.2.1.80). Catalysed by 2-keto-4-pentenoate hydratase: mhpD (J4G43_002840).
- 2-Hydroxymuconate <=> gamma-Oxalocrotonate (R03966, EC 5.3.2.6). Catalysed by 4-oxalocrotonate tautomerase: J4G43_008615, J4G43_029860, J4G43_031760, J4G43_035570.
- Benzene-1,2,4-triol => 3-Hydroxy-cis,cis-muconate. Benzene-1,2,4-triol + Oxygen <=> 3-Hydroxy-cis,cis-muconate (R04061, EC 1.13.11.37). Catalysed by hydroxyquinol 1,2-dioxygenase: J4G43_016120, J4G43_019080.
- 2-Maleylacetate => 3-Oxoadipate. 3-Oxoadipate + NAD+ <=> 2-Maleylacetate + NADH + H+ (R02988, EC 1.3.1.32). Catalysed by maleylacetate reductase: J4G43_019095, J4G43_051100.
- 3-Oxoadipyl-CoA => Succinyl-CoA + Acetyl-CoA. Succinyl-CoA + Acetyl-CoA <=> CoA + 3-Oxoadipyl-CoA (R00829, EC 2.3.1.16, 2.3.1.174). Catalysed by acetyl-CoA acyltransferase: J4G43_007190, J4G43_008990, J4G43_046780; 3-oxoadipyl-CoA thiolase: pcaF (J4G43_051480).
- 3-Oxoadipate => Succinyl-CoA. 3-Oxoadipate + Acetyl-CoA <=> Acetoacetate + Succinyl-CoA (R13360, EC 2.3.1.318). Catalysed by 3-oxoadipate:acetyl-CoA acetyltransferase: J4G43_032575.
- 2-Maleylacetate => 3-Oxoadipate. 3-Oxoadipate + NADP+ <=> 2-Maleylacetate + NADPH + H+ (R02989, EC 1.3.1.32). Catalysed by maleylacetate reductase: J4G43_019095, J4G43_051100.
- 3,4-Dihydroxybenzoate => 3-Carboxy-cis,cis-muconate. 3,4-Dihydroxybenzoate + Oxygen <=> 3-Carboxy-cis,cis-muconate (R01631, EC 1.13.11.3). Catalysed by protocatechuate 3,4-dioxygenase, alpha subunit: pcaG (J4G43_012820), pcaG (J4G43_051465); protocatechuate 3,4-dioxygenase, beta subunit: pcaH (J4G43_012815), pcaH (J4G43_051470).
- 3-Carboxy-cis,cis-muconate => 2-Carboxy-2,5-dihydro-5-oxofuran-2-acetate. 2-Carboxy-2,5-dihydro-5-oxofuran-2-acetate <=> 3-Carboxy-cis,cis-muconate (R03307, EC 5.5.1.2). Catalysed by 3-carboxy-cis,cis-muconate cycloisomerase: J4G43_033980, pcaB (J4G43_048280).
- 2-Carboxy-2,5-dihydro-5-oxofuran-2-acetate <=> 2-Oxo-2,3-dihydrofuran-5-acetate. 2-Carboxy-2,5-dihydro-5-oxofuran-2-acetate <=> 2-Oxo-2,3-dihydrofuran-5-acetate + CO2 (R03470, EC 4.1.1.44). Catalysed by 4-carboxymuconolactone decarboxylase: J4G43_006930, J4G43_019230, J4G43_019275, J4G43_027510, J4G43_032175, J4G43_033990, J4G43_050975.
- Parapyruvate => Pyruvate. Parapyruvate <=> 2 Pyruvate (R00008, EC 4.1.3.17). Catalysed by 4-hydroxy-4-methyl-2-oxoglutarate aldolase: J4G43_021205.
- 4-Hydroxybenzoate <=> 3,4-Dihydroxybenzoate. 4-Hydroxybenzoate + Oxygen + NADPH + H+ <=> 3,4-Dihydroxybenzoate + NADP+ + H2O (R01298, EC 1.14.13.2). Catalysed by p-hydroxybenzoate 3-monooxygenase: pobA (J4G43_012835).
- 4-Hydroxybenzoate => 4-Hydroxybenzoyl-CoA. ATP + 4-Hydroxybenzoate + CoA <=> AMP + Diphosphate + 4-Hydroxybenzoyl-CoA (R01300, EC 6.2.1.27). Catalysed by 4-hydroxybenzoate-CoA ligase: J4G43_003765.
- 4-Hydroxybenzoyl-CoA => 4-Hydroxybenzoate. 4-Hydroxybenzoyl-CoA + H2O <=> 4-Hydroxybenzoate + CoA (R01301, EC 3.1.2.23). Catalysed by 4-hydroxybenzoyl-CoA thioesterase: J4G43_019945, J4G43_047485.
- Benzoyl-CoA => 2,3-Epoxy-2,3-dihydrobenzoyl-CoA. Benzoyl-CoA + NADPH + H+ + Oxygen <=> 2,3-Epoxy-2,3-dihydrobenzoyl-CoA + NADP+ + H2O (R09555, EC 1.14.13.208). Catalysed by benzoyl-CoA 2,3-epoxidase subunit B: boxB (J4G43_003790).
- 2,3-Epoxy-2,3-dihydrobenzoyl-CoA => 3,4-Didehydroadipyl-CoA semialdehyde. 2,3-Epoxy-2,3-dihydrobenzoyl-CoA + 2 H2O <=> 3,4-Didehydroadipyl-CoA semialdehyde + Formate (R09556, EC 4.1.2.44). Catalysed by benzoyl-CoA-dihydrodiol lyase: boxC (J4G43_003785).
- Pimeloyl-CoA => 6-Carboxyhex-2-enoyl-CoA. Pimeloyl-CoA + NAD+ <=> 6-Carboxyhex-2-enoyl-CoA + NADH + H+ (R05311, EC 1.3.1.62). Catalysed by pimeloyl-CoA dehydrogenase large subunit: pimC (J4G43_046775); pimeloyl-CoA dehydrogenase small subunit: pimD (J4G43_046770).
- 3-Hydroxypimeloyl-CoA => 3-Oxopimeloyl-CoA. 3-Hydroxypimeloyl-CoA + NAD+ <=> 3-Oxopimeloyl-CoA + NADH + H+ (R05305, EC 1.1.1.35). Catalysed by 3-hydroxyacyl-CoA dehydrogenase / enoyl-CoA hydratase / 3-hydroxybutyryl-CoA epimerase: J4G43_013330, J4G43_048690; 3-hydroxyacyl-CoA dehydrogenase: J4G43_046790.
- 3-Oxopimeloyl-CoA => Glutaryl-CoA. 3-Oxopimeloyl-CoA + CoA <=> Glutaryl-CoA + Acetyl-CoA (R05586, EC 2.3.1.16). Catalysed by acetyl-CoA acyltransferase: J4G43_007190, J4G43_008990, J4G43_046780.
- Glutaryl-CoA => Crotonoyl-CoA. Glutaryl-CoA + Electron-transferring flavoprotein <=> Crotonoyl-CoA + Reduced electron-transferring flavoprotein + CO2 (R02488, EC 1.3.8.6). Catalysed by glutaryl-CoA dehydrogenase: J4G43_014460.
- Crotonoyl-CoA => (S)-3-Hydroxybutanoyl-CoA. (S)-3-Hydroxybutanoyl-CoA <=> Crotonoyl-CoA + H2O (R03026, EC 4.2.1.17). Catalysed by enoyl-CoA hydratase: J4G43_017280; 3-hydroxyacyl-CoA dehydrogenase / enoyl-CoA hydratase / 3-hydroxybutyryl-CoA epimerase: J4G43_013330, J4G43_048690.
- (S)-3-Hydroxybutanoyl-CoA => Acetoacetyl-CoA. (S)-3-Hydroxybutanoyl-CoA + NADP+ <=> Acetoacetyl-CoA + NADPH + H+ (R01976, EC 1.1.1.157). Catalysed by 3-hydroxybutyryl-CoA dehydrogenase: J4G43_006895, J4G43_036470, J4G43_037180.
- Acetoacetyl-CoA => Acetyl-CoA. 2 Acetyl-CoA <=> CoA + Acetoacetyl-CoA (R00238, EC 2.3.1.16, 2.3.1.9). Catalysed by acetyl-CoA C-acetyltransferase: J4G43_007190, J4G43_008990, J4G43_046780, J4G43_013325, J4G43_021910, J4G43_022125, J4G43_032070, J4G43_036925, J4G43_048685, J4G43_050495.
- 4-Methoxybenzoate => 4-Hydroxybenzoate. 4-Methoxybenzoate + Reduced acceptor + Oxygen <=> 4-Hydroxybenzoate + Formaldehyde + Acceptor + H2O (R01306, EC 1.14.99.15). Catalysed by 4-methoxybenzoate monooxygenase (O-demethylating): J4G43_039075, J4G43_050840.
- Benzoate => Benzoyl-CoA. ATP + Benzoate + CoA <=> AMP + Diphosphate + Benzoyl-CoA (R01422, EC 6.2.1.25). Catalysed by 4-hydroxybenzoate-CoA ligase: J4G43_003765.
- 2-Pyrone-4,6-dicarboxylate => (1E)-4-Oxobut-1-ene-1,2,4-tricarboxylate. 2-Pyrone-4,6-dicarboxylate + H2O <=> (1E)-4-Oxobut-1-ene-1,2,4-tricarboxylate (R04277, EC 3.1.1.57). Catalysed by 2-pyrone-4,6-dicarboxylate lactonase: J4G43_004760, J4G43_021195.
- (1E)-4-Oxobut-1-ene-1,2,4-tricarboxylate => 4-Carboxy-4-hydroxy-2-oxoadipate. 4-Carboxy-4-hydroxy-2-oxoadipate <=> (1E)-4-Oxobut-1-ene-1,2,4-tricarboxylate + H2O (R04478, EC 4.2.1.83). Catalysed by 4-oxalomesaconate hydratase: J4G43_021200.
- 4-Carboxy-4-hydroxy-2-oxoadipate <=> Oxaloacetate + Pyruvate (R00350, EC 4.1.3.17). Catalysed by 4-hydroxy-4-methyl-2-oxoglutarate aldolase: J4G43_021205.
- 3-Sulfocatechol => 2-Hydroxymuconate. 3-Sulfocatechol + Oxygen + H2O <=> 2-Hydroxymuconate + Sulfite (R07795, EC 1.13.11.2). Catalysed by catechol 2,3-dioxygenase: J4G43_011070, J4G43_050980.
